Phosphatidylethanolamine biosynthesis in Salarias fasciatus

Class: Phospholipid metabolism. Proteins placed by automatic annotation (unreviewed entries).

Sub-pathway: phosphatidylethanolamine from CDP-diacylglycerol
Step 2 of 2: phosphatidylserine decarboxylase (EC 4.1.1.65). Genes: LOC115383259 (A0A672J0R4)
  a 1,2-diacyl-sn-glycero-3-phospho-L-serine + H(+) = a 1,2-diacyl-sn-glycero-3-phosphoethanolamine + CO2 [RHEA:20828]

Not placed at a step:
Other members. Genes: pcyt2 (A0A672F6R7), LOC115386803 (A0A672G3X8)
